# RNA processing > RNA 3'-end processing > mRNA polyadenylation > Cleavage and Polyadenylation Specificity Factor (CPSF) complex > component CPSF160/Yhh1

Organism: Allium sativum
Source: MapMan bin assignment (PLAZA 5.0)

Genes assigned to this bin (1):
- Asa6G02678

Identifier: 16.3.1.2.1
Parent bin: RNA processing > RNA 3'-end processing > mRNA polyadenylation > Cleavage and Polyadenylation Specificity Factor (CPSF) complex
